One subsystem of EMBL GEMs Photobacterium marinum AK15, a genome-scale metabolic model of Photobacterium marinum AK15: 49 reactions and 32 genes.
The model file names no subsystems; reactions are grouped by the subsystem or pathway that their identifiers have in BiGG, VMH, KEGG or MetaCyc, so a group may be only a fragment of its pathway.

reaction | equation | compartment | EC | gene rule | PMID
Enterobacterial common antigen transferase (flippase, cytoplasm to periplasm) | Undecaprenyl-diphospho N-acetylglucosamine-N-acetylmannosaminuronate-N-acetamido-4,6-dideoxy-D-galactose [cytosol] => Undecaprenyl-diphospho N-acetylglucosamine-N-acetylmannosaminuronate-N-acetamido-4,6-dideoxy-D-galactose [periplasm] | several | - | - | -
Enterobacterial common antigen polymerase (periplasm) | 2 Undecaprenyl-diphospho N-acetylglucosamine-N-acetylmannosaminuronate-N-acetamido-4,6-dideoxy-D-galactose => (enterobacterial common antigen)x2 undecaprenyl-diphosphate + H+ + Undecaprenyl diphosphate | periplasm | - | - | -
Enterobacterial common antigen polymerase (periplasm) | (enterobacterial common antigen)x2 undecaprenyl-diphosphate + Undecaprenyl-diphospho N-acetylglucosamine-N-acetylmannosaminuronate-N-acetamido-4,6-dideoxy-D-galactose => (enterobacterial common antigen)x3 undecaprenyl-diphosphate + H+ + Undecaprenyl diphosphate | periplasm | - | - | -
Enterobacterial common antigen polymerase (periplasm) | (enterobacterial common antigen)x3 undecaprenyl-diphosphate + Undecaprenyl-diphospho N-acetylglucosamine-N-acetylmannosaminuronate-N-acetamido-4,6-dideoxy-D-galactose => (enterobacterial common antigen)x4 undecaprenyl-diphosphate + H+ + Undecaprenyl diphosphate | periplasm | - | - | -
Enterobacterial common antigen (x4) O-antigen ligase (periplasm) | Core oligosaccharide lipid A + (enterobacterial common antigen)x4 undecaprenyl-diphosphate => (enterobacterial common antigen)x4 core oligosaccharide lipid A + H+ + Undecaprenyl diphosphate | periplasm | - | - | -
Enterobacterial common antigen (x4) core oligosaccharide lipid A transport via ABC system (periplasm to extracellular) | ATP [cytosol] + H2O [cytosol] + (enterobacterial common antigen)x4 core oligosaccharide lipid A [periplasm] => ADP [cytosol] + H+ [cytosol] + Phosphate [cytosol] + (enterobacterial common antigen)x4 core oligosaccharide lipid A [extracellular space] | several | - | WP_007464333.1 and WP_007464336.1 and WP_007464338.1 and WP_007467721.1 and WP_036800606.1 | -
KDO(2)-lipid IV A transport via ABC system (periplasm to extracellular) | ATP [cytosol] + H2O [cytosol] + KDO(2)-lipid IV(A) [periplasm] => ADP [cytosol] + H+ [cytosol] + Phosphate [cytosol] + KDO(2)-lipid IV(A) [extracellular space] | several | - | WP_007464333.1 and WP_007464336.1 and WP_007464338.1 and WP_007467721.1 and WP_036800606.1 | -
3-deoxy -D-manno-octulosonic -acid 8-phosphate synthase | D-Arabinose 5-phosphate + H2O + Phosphoenolpyruvate => 3-Deoxy-D-manno-octulosonate 8-phosphate + Phosphate | cytosol | 2.5.1.55 | WP_036801541.1 | -
3-deoxy-manno-octulosonate-8-phosphatase | H2O + 3-Deoxy-D-manno-octulosonate 8-phosphate => 3-Deoxy-D-manno-2-octulosonate + Phosphate | cytosol | 3.1.3.45 | WP_007464339.1 | -
3-deoxy-manno-octulosonate cytidylyltransferase | CTP + 3-Deoxy-D-manno-2-octulosonate => CMP-3-deoxy-D-manno-octulosonate + Diphosphate | cytosol | 2.7.7.38 | WP_007462148.1 | -
3-deoxy-D-manno-octulosonic acid transferase | CMP-3-deoxy-D-manno-octulosonate + 2,3,2'3'-Tetrakis(beta-hydroxymyristoyl)-D-glucosaminyl-1,6-beta-D-glucosamine 1,4'-bisphosphate => CMP + H+ + KDO-lipid IV(A) | cytosol | 2.4.99.12 | WP_007469413.1 | -
3-deoxy-D-manno-octulosonic acid transferase | CMP-3-deoxy-D-manno-octulosonate + KDO-lipid IV(A) => CMP + H+ + KDO(2)-lipid IV(A) | cytosol | 2.4.99.13 | WP_007469413.1 | -
Endotoxin Synthesis (lauroyl transferase) | Dodecanoyl-ACP (n-C12:0ACP) + KDO(2)-lipid IV(A) => Acyl carrier protein + KDO(2)-lipid IV(A) with laurate | cytosol | 2.3.1.241 | WP_007461354.1 | -
UDP-N-acetylglucosamine acyltransferase | (R)-3-Hydroxytetradecanoyl-[acyl-carrier protein] + UDP-N-acetyl-D-glucosamine <=> Acyl carrier protein + UDP-3-O-(3-hydroxytetradecanoyl)-N-acetylglucosamine | cytosol | 2.3.1.129 | WP_007470275.1 or (WP_007467184.1 and WP_007470275.1) | -
UDP-3-O-acetylglucosamine deacetylase | H2O + UDP-3-O-(3-hydroxytetradecanoyl)-N-acetylglucosamine => Acetate + UDP-3-O-(3-hydroxytetradecanoyl)-D-glucosamine | cytosol | 3.5.1.108 | WP_036799242.1 | -
UDP-3-O-(3-hydroxymyristoyl)glucosamine acyltransferase | (R)-3-Hydroxytetradecanoyl-[acyl-carrier protein] + UDP-3-O-(3-hydroxytetradecanoyl)-D-glucosamine => Acyl carrier protein + H+ + UDP-2,3-bis(3-hydroxytetradecanoyl)glucosamine | cytosol | 2.3.1.191 | WP_007465226.1 or WP_007470279.1 | -
Lipid A disaccaride synthase | 2,3-Bis(3-hydroxytetradecanoyl)-beta-D-glucosaminyl 1-phosphate + UDP-2,3-bis(3-hydroxytetradecanoyl)glucosamine => H+ + Lipid A Disaccharide + UDP | cytosol | 2.4.1.182 | WP_007470273.1 | -
Tetraacyldisaccharide 4'kinase | ATP + Lipid A Disaccharide => ADP + H+ + 2,3,2'3'-Tetrakis(beta-hydroxymyristoyl)-D-glucosaminyl-1,6-beta-D-glucosamine 1,4'-bisphosphate | cytosol | 2.7.1.130 | WP_007462143.1 | -
UDP-sugar hydrolase | H2O + UDP-2,3-bis(3-hydroxytetradecanoyl)glucosamine => 2 H+ + 2,3-Bis(3-hydroxytetradecanoyl)-beta-D-glucosaminyl 1-phosphate + UMP | cytosol | 3.6.1.54 | WP_007461829.1 or WP_007470704.1 | -
Endotoxin Synthesis (myristoyl transferase) | KDO(2)-lipid IV(A) with laurate + Myristoyl-ACP (n-C14:0ACP) => Acyl carrier protein + KDO(2)-lipid (A) | cytosol | 2.3.1.243 | WP_007461639.1 | -
Heptosyltransferase I (LPS core synthesis) | ADP-L-glycero-D-manno-heptose + KDO(2)-lipid (A) => ADP + H+ + Heptosyl-kdo2-lipidA | cytosol | 2.4 | - | -
Heptosyltransferase II (LPS core synthesis) | ADP-L-glycero-D-manno-heptose + Heptosyl-kdo2-lipidA => ADP + H+ + Heptosyl-heptosyl-kdo2-lipidA | cytosol | 2 | WP_007469419.1 or WP_036801222.1 | -
LPS heptose kinase I (LPS core synthesis) | ATP + Heptosyl-heptosyl-kdo2-lipidA => ADP + H+ + Phospho-heptosyl-heptosyl-kdo2-lipidA | cytosol | - | - | -
Heptosyltransferase III (LPS core synthesis) | ADP-L-glycero-D-manno-heptose + Phospho-heptosyl-heptosyl-kdo2-lipidA => ADP + H+ + Heptosyl-phospho-heptosyl-heptosyl-kdo2-lipidA | cytosol | - | - | -
LPS heptose kinase II (LPS core synthesis) | ATP + Heptosyl-phospho-heptosyl-heptosyl-kdo2-lipidA => ADP + H+ + Phospho-heptosyl-phospho-heptosyl-heptosyl-kdo2-lipidA | cytosol | - | - | -
3-deoxy-D-manno-octulosonic acid transferase III (LPS core biosynthesis) | CMP-3-deoxy-D-manno-octulosonate + Phospho-heptosyl-phospho-heptosyl-heptosyl-kdo2-lipidA => CMP + H+ + Kdo-phospho-heptosyl-phospho-heptosyl-heptosyl-kdo2-lipidA | cytosol | - | - | -
Rhamnosyltransferase I (LPS core biosynthesis) | DTDP-L-rhamnose + Kdo-phospho-heptosyl-phospho-heptosyl-heptosyl-kdo2-lipidA => DTDP + H+ + Inner core oligosaccharide lipid A (E coli) | cytosol | - | - | -
Glucosyltransferase I (LPS core synthesis) | Inner core oligosaccharide lipid A (E coli) + UDPglucose => Glucosyl-inner core oligosaccharide lipid A + H+ + UDP | cytosol | - | - | -
Galactosyltransferase I (LPS core synthesis) | Glucosyl-inner core oligosaccharide lipid A + UDPglucose => Galactosyl-glucosyl-inner core oligosaccharide lipid A + H+ + UDP | cytosol | - | - | -
Glucosyltransferase II (LPS core synthesis) | Galactosyl-glucosyl-inner core oligosaccharide lipid A + UDPglucose => Glucosyl-galactosyl-glucosyl-inner core oligosaccharide lipid A + H+ + UDP | cytosol | - | - | -
Glucosyltransferase III (LPS core synthesis) | Glucosyl-galactosyl-glucosyl-inner core oligosaccharide lipid A + UDPglucose => Glucosyl-glucosyl-galactosyl-glucosyl-inner core oligosaccharide lipid A + H+ + UDP | cytosol | - | WP_007463347.1 | -
Heptosyltransferase IV (LPS core synthesis) | ADP-L-glycero-D-manno-heptose + Glucosyl-glucosyl-galactosyl-glucosyl-inner core oligosaccharide lipid A => ADP + Core oligosaccharide lipid A + H+ | cytosol | 2.4.1.56 | - | -
Core oligosaccharide lipid A transport via ABC system (periplasm) | ATP [cytosol] + Core oligosaccharide lipid A [cytosol] + H2O [cytosol] => ADP [cytosol] + H+ [cytosol] + Phosphate [cytosol] + Core oligosaccharide lipid A [periplasm] | several | - | WP_036798409.1 | -
Core oligosaccharide lipid A transport via ABC system (periplasm to extracellular) | ATP [cytosol] + H2O [cytosol] + Core oligosaccharide lipid A [periplasm] => ADP [cytosol] + H+ [cytosol] + Phosphate [cytosol] + Core oligosaccharide lipid A [extracellular space] | several | - | WP_007464333.1 and WP_007464336.1 and WP_007464338.1 and WP_007467721.1 and WP_036800606.1 | -
Lipid A transport via ABC system (periplasm) | ATP [cytosol] + H2O [cytosol] + KDO(2)-lipid (A) [cytosol] => ADP [cytosol] + H+ [cytosol] + Phosphate [cytosol] + KDO(2)-lipid (A) [periplasm] | several | - | WP_007463931.1 or WP_036798409.1 | -
Lipid A transport via ABC system (periplasm to extracellular) | ATP [cytosol] + H2O [cytosol] + KDO(2)-lipid (A) [periplasm] => ADP [cytosol] + H+ [cytosol] + Phosphate [cytosol] + KDO(2)-lipid (A) [extracellular space] | several | - | WP_007464333.1 and WP_007464336.1 and WP_007464338.1 and WP_007467721.1 and WP_036800606.1 | -
Phosphoethanolamine transferase (c-C16:1) | KDO(2)-lipid (A) + Phosphatidylethanolamine (dihexadec-9enoyl, n-C16:1) => 1,2-Diacyl-sn-glycerol (dihexadec-9-enoyl, n-C16:1) + Phosphoethanolamine KDO(2)-lipid (A) | periplasm | - | WP_036798440.1 | -
Phosphoethanolamine lipid A transport via ABC system (periplasm to extracellular) | ATP [cytosol] + H2O [cytosol] + Phosphoethanolamine KDO(2)-lipid (A) [periplasm] => ADP [cytosol] + H+ [cytosol] + Phosphate [cytosol] + Phosphoethanolamine KDO(2)-lipid (A) [extracellular space] | several | - | WP_007464333.1 and WP_007464336.1 and WP_007464338.1 and WP_007467721.1 and WP_036800606.1 | -
Phosphoethanolamine transferase (c-C16:1) | KDO(2)-lipid (A) + Phosphatidylethanolamine (dioctadec-11-enoyl, n-C18:1) => 1,2-Diacyl-sn-glycerol (dioctadec-11-enoyl, n-C18:1) + Phosphoethanolamine KDO(2)-lipid (A) | periplasm | - | WP_036798440.1 | -
Endotoxin Synthesis (palmitoleoyl ACP) | Cis-hexadec-9-enoyl-[acyl-carrier protein] (n-C16:1) + KDO(2)-lipid IV(A) => Acyl carrier protein + KDO(2)-lipid IV(A) with palmitoleoyl | cytosol | - | - | -
Endotoxin Synthesis (myristoyl transferase) | KDO(2)-lipid IV(A) with palmitoleoyl + Myristoyl-ACP (n-C14:0ACP) => Acyl carrier protein + Cold adapted KDO(2)-lipid (A) | cytosol | - | WP_007461639.1 | -
Lipid (cold) A transport via ABC system (periplasm) | ATP [cytosol] + H2O [cytosol] + Cold adapted KDO(2)-lipid (A) [cytosol] => ADP [cytosol] + H+ [cytosol] + Phosphate [cytosol] + Cold adapted KDO(2)-lipid (A) [periplasm] | several | - | WP_036798409.1 | -
Cold lipid A transport via ABC system (periplasm to extracellular) | ATP [cytosol] + H2O [cytosol] + Cold adapted KDO(2)-lipid (A) [periplasm] => ADP [cytosol] + H+ [cytosol] + Phosphate [cytosol] + Cold adapted KDO(2)-lipid (A) [extracellular space] | several | - | WP_007464333.1 and WP_007464336.1 and WP_007464338.1 and WP_007467721.1 and WP_036800606.1 | -
Sedoheptulose 7-phosphate isomerase | Sedoheptulose 7-phosphate => D-Glycero-D-manno-heptose 7-phosphate | cytosol | 5.3.1.28 | WP_007462068.1 or WP_007464381.1 or WP_007468341.1 | -
D-glycero-D-manno-heptose 7-phosphate kinase | ATP + D-Glycero-D-manno-heptose 7-phosphate => ADP + D-Glycero-D-manno-heptose 1,7-bisphosphate + H+ | cytosol | - | WP_007467670.1 | -
D-glycero-D-manno-heptose 1,7-bisphosphate phosphatase | D-Glycero-D-manno-heptose 1,7-bisphosphate + H2O => D-Glycero-D-manno-heptose 1-phosphate + Phosphate | cytosol | - | WP_007470229.1 | -
D-glycero-D-manno-hepose 1-phosphate adenyltransferase | ATP + D-Glycero-D-manno-heptose 1-phosphate + H+ => ADP-D-glycero-D-manno-heptose + Diphosphate | cytosol | 2.7.7.70 | WP_007467670.1 | -
ADP-D-glycero-D-manno-heptose epimerase | ADP-D-glycero-D-manno-heptose => ADP-L-glycero-D-manno-heptose | cytosol | 5.1.3.20 | WP_007469402.1 | -
Undecaprenyl phosphate transport (cytoplasm to periplasm) | Undecaprenyl phosphate [periplasm] => Undecaprenyl phosphate [cytosol] | several | - | - | -

Genes: WP_007469402.1, WP_007464333.1, WP_007464336.1, WP_007464338.1, WP_007467721.1, WP_036800606.1, WP_036798409.1, WP_007461354.1, WP_007461639.1, WP_007463347.1, WP_007467670.1, WP_007470229.1, WP_007469419.1, WP_036801222.1, WP_007462148.1, WP_007464339.1, WP_036801541.1, WP_007463931.1, WP_007470273.1, WP_007469413.1, WP_036798440.1, WP_007462068.1, WP_007464381.1, WP_007468341.1, WP_007462143.1, WP_007465226.1, WP_007470279.1, WP_007470275.1, WP_007467184.1, WP_036799242.1, WP_007461829.1, WP_007470704.1

Subsystem: Lipopolysaccharide Biosynthesis / Recycling